A KEGG organism pathway
Organism: Naasia aerilata (Prokaryotes > Bacteria > Actinomycetota > Naasia)
The steps and any description are KEGG's general ones. This genome's genes are matched to them by orthology.
Only part of this genome's gene assignments is listed here.

Reactions:
* Succinate + Quinone => Fumarate + Hydroquinone. Quinone + Succinate <=> Hydroquinone + Fumarate (R02164, EC 1.3.5.1). Catalysed by succinate dehydrogenase flavoprotein subunit: GCM126_17490; succinate dehydrogenase iron-sulfur subunit: GCM126_17480.

Other genes on the map:
* ppk (GCM126_07790): polyphosphate kinase [K00937; EC 2.7.4.1]
* ppa (GCM126_11060): inorganic pyrophosphatase [K01507; EC 3.6.1.1]
* atpB (GCM126_01240): F-type H+-transporting ATPase subunit a [K02108]
* atpF (GCM126_01220): F-type H+-transporting ATPase subunit b [K02109]
* atpA (GCM126_01200): F-type H+/Na+-transporting ATPase subunit alpha [K02111; EC 7.1.2.2, 7.2.2.1]
* atpD (GCM126_01180): F-type H+/Na+-transporting ATPase subunit beta [K02112; EC 7.1.2.2, 7.2.2.1]
* GCM126_01170: hypothetical protein [K02114]
* atpG (GCM126_01190): F-type H+-transporting ATPase subunit gamma [K02115]
* ctaB (GCM126_29510): heme o synthase [K02257; EC 2.5.1.141]
* ctaD1 (GCM126_32370): cytochrome c oxidase subunit I [K02274; EC 7.1.1.9]
* ctaE (GCM126_32300): cytochrome c oxidase subunit III [K02276; EC 7.1.1.9]
* GCM126_32320: hypothetical protein [K03890; EC 7.1.1.8]
* ctaF (GCM126_32360): cytochrome c oxidase subunit IV [K27109; EC 7.1.1.9]

The pathway described above: Oxidative phosphorylation - Naasia aerilata
KEGG pathway naei00190
Class: Metabolism > Energy metabolism

Modules complete in this genome:
* Succinate dehydrogenase, prokaryotes (M00149)
* Cytochrome bc1 complex respiratory unit (M00151)
* Cytochrome c oxidase, prokaryotes (M00155)
* F-type ATPase, prokaryotes and chloroplasts (M00157)
